A KEGG organism pathway
Organism: Natrinema longum (Prokaryotes > Archaea > Methanobacteriota > Natrinema)
Derived from the reference map by orthology, which does not show that the pathway is active here.

[Genes]
- secY (J0X27_04610): preprotein translocase subunit SecY [K03076]
- J0X27_06745: preprotein translocase subunit SecD [K03072]
- J0X27_06740: protein translocase subunit SecF [K03074]
- ffh (J0X27_07665): signal recognition particle protein [K03106; EC 3.6.5.4]
- ffs (J0X27_02495): signal recognition particle sRNA [K01983]
- ftsY (J0X27_10340): signal recognition particle-docking protein FtsY [K03110]
- J0X27_04985: protein translocase SEC61 complex subunit gamma [K07342]
- J0X27_00725: signal recognition particle subunit SRP19/SEC65 family protein [K03105]
- J0X27_10580: TRC40/GET3/ArsA family transport-energizing ATPase [K01551; EC 7.3.2.7, 7.3.-.-]
- J0X27_12360: TRC40/GET3/ArsA family transport-energizing ATPase [K01551; EC 7.3.2.7, 7.3.-.-]
- J0X27_17640: TRC40/GET3/ArsA family transport-energizing ATPase [K01551; EC 7.3.2.7, 7.3.-.-]
- tatA (J0X27_15270): twin-arginine translocase TatA/TatE family subunit [K03116]
- J0X27_07720: preprotein translocase subunit TatC [K03118]
- J0X27_07725: twin-arginine translocase subunit TatC [K03118]
- J0X27_05850: signal peptidase I [K13280; EC 3.4.21.89]
- J0X27_08540: S26 family signal peptidase [K13280; EC 3.4.21.89]
- J0X27_08545: S26 family signal peptidase [K13280; EC 3.4.21.89]
- J0X27_12510: signal peptidase I [K13280; EC 3.4.21.89]

Name of this pathway: Protein export - Natrinema longum
KEGG pathway hlo03060
Class: Genetic Information Processing > Folding, sorting and degradation
